# Chromatin organisation > DNA methylation > RNA-independent DNA methylation > DNA methyltransferase (MET)

Organism: Allium sativum
Source: MapMan bin assignment (PLAZA 5.0)

Genes assigned to this bin (1):
- Asa0G02908

Identifier: 12.5.2.2
Parent bin: Chromatin organisation > DNA methylation > RNA-independent DNA methylation
